UMP biosynthesis via salvage pathway in Athelia psychrophila

Class: Pyrimidine metabolism. Proteins placed by automatic annotation (unreviewed entries).

Sub-pathway: UMP from uridine
Step 1 of 1: uridine/cytidine kinase (EC 2.7.1.48). Genes: FIBSPDRAFT_800640 (A0A165ZX18)
  uridine + ATP = UMP + ADP + H(+) [RHEA:16825]
  cytidine + ATP = CMP + ADP + H(+) [RHEA:24674]
